Glycolate biosynthesis in Niveispirillum cyanobacteriorum

Class: Organic acid metabolism. Proteins placed by automatic annotation (unreviewed entries).

Sub-pathway: glycolate from 2-phosphoglycolate
Step 1 of 1: phosphoglycolate phosphatase (EC 3.1.3.18). Genes: gph (C0V82_01785, A0A2K9N7J7)
  2-phosphoglycolate + H2O = glycolate + phosphate [RHEA:14369]
